# Notch signaling pathway - Nothobranchius furzeri (turquoise killifish)
KEGG pathway nfu04330
Organism: Nothobranchius furzeri (turquoise killifish) (Eukaryotes > Animals > Fishes > other Teleostei)
The steps and any description are KEGG's general ones. This genome's genes are matched to them by orthology.
Class: Environmental Information Processing > Signal transduction

The Notch signaling pathway is an evolutionarily conserved, intercellular signaling mechanism essential for proper embryonic development in all metazoan organisms in the Animal kingdom. The Notch proteins (Notch1-Notch4 in vertebrates) are single-pass receptors that are activated by the Delta (or Delta-like) and Jagged/Serrate families of membrane-bound ligands. They are transported to the plasma membrane as cleaved, but otherwise intact polypeptides. Interaction with ligand leads to two additional proteolytic cleavages that liberate the Notch intracellular domain (NICD) from the plasma membrane. The NICD translocates to the nucleus, where it forms a complex with the DNA binding protein CSL, displacing a histone deacetylase (HDAc)-co-repressor (CoR) complex from CSL. Components of an activation complex, such as MAML1 and histone acetyltransferases (HATs), are recruited to the NICD-CSL complex, leading to the transcriptional activation of Notch target genes.

Interactions and regulation (reference wiring, genes placed by orthology):
- rfng group (rfng, lfng, mfng, 107389966 [FNG]) activates and inhibits notch1a/notch2/notch3.
- notch1a/notch2/notch3 activates dtx4a group (dtx4a, dtx3lb.2, dtx2, dtx3, dtx1, 107390844 [DTX], 107396768 [DTX], 107397229 [DTX]).
- notch1a/notch2/notch3 is linked to rbpjb/rbpjl/107373495 [RBPSUH] via Notch intracellular domain.
- rbpjb/rbpjl/107373495 [RBPSUH] induces expression of hes4 group (hes4, hes1, her12, 107384489 [HES1], 107384908 [HES5], 107384909 [HES5], 107384911 [HES5], 107390682 [HES5]), hey2 group (hey2, heyl, hey1, 107375650 [HEY]) and nrarpa.
- rbpjb/rbpjl/107373495 [RBPSUH] binds snw1.
- dll4 group (dll4, dll3, dld, dlb, 107392426 [DLL]) activates notch1a/notch2/notch3.
- jag1b/jag2b/107380264 [JAG1] activates and inhibits notch1a/notch2/notch3.
- adam17b/adam17a activates notch1a/notch2/notch3.
- numbl/numb inhibits notch1a/notch2/notch3.
- itcha/itchb inhibits notch1a/notch2/notch3 by ubiquitination.
- The complex of aph1b + psen1/psen2 + psenen + ncstn activates notch1a/notch2/notch3.
- The complex of ep300b group (ep300b, crebbpb, ep300a, crebbpa, kat2a, kat2b) + maml3/maml2/maml1 activates rbpjb/rbpjl/107373495 [RBPSUH].
- dvl2 group (dvl2, dvl3, dvl1a, 107384150 [DVL]) inhibits notch1a/notch2/notch3.
- spen/si:ch1073-335m2.2 inhibits rbpjb/rbpjl/107373495 [RBPSUH].
- The complex of hdac1 + ctbp1/107375984 [CTBP]/107387783 [CTBP] inhibits rbpjb/rbpjl/107373495 [RBPSUH].
- hes4/hes1/107384489 [HES1] inhibits rbpjb/rbpjl/107373495 [RBPSUH].
- The complex of hdac1 + tle3b group (tle3b, tle3a, tle2a, tle1, 107394311 [GRO]) inhibits rbpjb/rbpjl/107373495 [RBPSUH].
- The complex of hdac1 + cirsr + ncor2 inhibits rbpjb/rbpjl/107373495 [RBPSUH].
- nrarpa inhibits rbpjb/rbpjl/107373495 [RBPSUH].
- atxn1b inhibits rbpjb/rbpjl/107373495 [RBPSUH].

Genes:
- dvl2 (107372429): segment polarity protein dishevelled homolog DVL-2 [K02353]
- dvl3 (107379914): segment polarity protein dishevelled homolog DVL-3 isoform X1 [K02353]
- 107384150: segment polarity protein dishevelled homolog DVL-3-like [K02353]
- dvl1a (107390467): segment polarity protein dishevelled homolog DVL-1 [K02353]
- notch1a (107395561): neurogenic locus notch homolog protein 1-like [K02599]
- ctbp1 (107375331): C-terminal-binding protein 1-like isoform X1 [K04496; EC 1.1.1.428]
- 107375984: C-terminal-binding protein 2-like isoform X1 [K04496; EC 1.1.1.428]
- ctbp1 (107379536): C-terminal-binding protein 1 isoform X1 [K04496; EC 1.1.1.428]
- 107387783: C-terminal-binding protein 2 isoform X1 [K04496; EC 1.1.1.428]
- tle3b (107381745): transducin-like enhancer protein 3 isoform X1 [K04497]
- tle3a (107388705): protein groucho-2 isoform X1 [K04497]
- tle2a (107393190): transducin-like enhancer protein 1 isoform X1 [K04497]
- tle1 (107394045): transducin-like enhancer protein 1 isoform X1 [K04497]
- 107394311: transducin-like enhancer protein 4 isoform X1 [K04497]
- ep300b (107376331): histone acetyltransferase p300 isoform X1 [K04498; EC 2.3.1.48]
- crebbpb (107376486): CREB-binding protein isoform X1 [K04498; EC 2.3.1.48]
- ep300a (107388223): histone acetyltransferase p300-like isoform X1 [K04498; EC 2.3.1.48]
- crebbpa (107390552): CREB-binding protein-like isoform X1 [K04498; EC 2.3.1.48]
- psen1 (107391854): presenilin-1-like [K04505; EC 3.4.23.-]
- psen2 (107393984): presenilin-2 [K04522; EC 3.4.23.-]
- itcha (107385376): E3 ubiquitin-protein ligase Itchy homolog [K05632; EC 2.3.2.26]
- itchb (107391319): E3 ubiquitin-protein ligase Itchy-like isoform X1 [K05632; EC 2.3.2.26]
- rfng (107372602): beta-1,3-N-acetylglucosaminyltransferase radical fringe-like [K05948; EC 2.4.1.222]
- lfng (107378430): beta-1,3-N-acetylglucosaminyltransferase lunatic fringe [K05948; EC 2.4.1.222]
- 107389966: beta-1,3-N-acetylglucosaminyltransferase lunatic fringe-like isoform X1 [K05948; EC 2.4.1.222]
- mfng (107391332): beta-1,3-N-acetylglucosaminyltransferase manic fringe-like isoform X1 [K05948; EC 2.4.1.222]
- dll4 (107377980): delta-like protein 4 [K06051]
- dll3 (107379862): delta-like protein 3 [K06051]
- dld (107381881): delta-like protein D [K06051]
- dlb (107386323): delta-like protein B [K06051]
- 107392426: delta-like protein 4 [K06051]
- jag1b (107375452): jagged-1 [K06052]
- 107380264: jagged-1 [K06052]
- 107373495: recombining binding protein suppressor of hairless-like [K06053]
- rbpjb (107377318): recombining binding protein suppressor of hairless [K06053]
- rbpjl (107384958): recombining binding protein suppressor of hairless-like protein [K06053]
- 107384489: transcription factor HES-1-like [K06054]
- hes4 (107390761): transcription factor HES-4 isoform X1 [K06054]
- hes1 (107392731): transcription factor HES-1 [K06054]
- 107384908: transcription factor HES-5-like [K06055]
- 107384909: hairy/enhancer-of-split related with YRPW motif protein 2-like [K06055]
- 107384911: transcription factor HES-5-like [K06055]
- her12 (107390628): transcription factor HES-5-like [K06055]
- 107390682: transcription factor HES-5-like [K06055]
- numbl (107374161): numb [K06057]
- numb (107391857): numb [K06057]
- dtx4a (107377369): E3 ubiquitin-protein ligase DTX4-like [K06058; EC 2.3.2.27]
- dtx3lb.2 (107385634): uncharacterized protein LOC107385634 [K06058; EC 2.3.2.27]
- dtx2 (107387139): probable E3 ubiquitin-protein ligase DTX2 isoform X1 [K06058; EC 2.3.2.27]
- dtx3 (107390843): probable E3 ubiquitin-protein ligase DTX3 isoform X1 [K06058; EC 2.3.2.27]
- 107390844: probable E3 ubiquitin-protein ligase DTX3 [K06058; EC 2.3.2.27]
- dtx1 (107393653): E3 ubiquitin-protein ligase DTX1 isoform X1 [K06058; EC 2.3.2.27]
- 107396768: E3 ubiquitin-protein ligase DTX1-like [K06058; EC 2.3.2.27]
- 107397229: E3 ubiquitin-protein ligase DTX3L-like [K06058; EC 2.3.2.27]
- adam17b (107377926): disintegrin and metalloproteinase domain-containing protein 17-like isoform X1 [K06059; EC 3.4.24.86]
- adam17a (107392286): disintegrin and metalloproteinase domain-containing protein 17 isoform X1 [K06059; EC 3.4.24.86]
- maml3 (107375328): mastermind [K06061]
- maml2 (107380182): mastermind [K06061]
- maml1 (107380846): mastermind [K06061]
- kat2a (107381933): histone acetyltransferase KAT2A [K06062; EC 2.3.1.48]
- kat2b (107394764): histone acetyltransferase KAT2B-like [K06062; EC 2.3.1.48]
- snw1 (107378158): SNW domain-containing protein 1 [K06063]
- ncor2 (107393612): nuclear receptor co-repressor 2 [K06065]
- cirsr (107390006): CBF1 interacting corepressor [K06066]
- hdac1 (107392535): histone deacetylase 1 isoform X1 [K06067; EC 3.5.1.98]
- hdac1 (107397144): probable histone deacetylase 1-B [K06067; EC 3.5.1.98]
- psenen (107372441): presenilin enhancer 2 [K06170]
- ncstn (107383481): nicastrin [K06171]
- aph1b (107381845): gamma-secretase subunit APH-1 [K06172]
- 107375650: hairy/enhancer-of-split related with YRPW motif protein 1-like isoform X1 [K09091]
- hey2 (107378200): hairy/enhancer-of-split related with YRPW motif protein 2-like [K09091]
- heyl (107383332): hairy/enhancer-of-split related with YRPW motif-like protein [K09091]
- hey1 (107394720): hairy/enhancer-of-split related with YRPW motif protein 1 [K09091]
- notch2 (107393271): Notch 2 [K20994]
- notch3 (107378341): Notch 3 [K20995]
- jag2b (107377795): protein jagged-2-like isoform X1 [K21635]
- atxn1b (107393767): ataxin-1-like [K23616]
- spen (107390337): Msx2-interacting protein [K25100]
- si:ch1073-335m2.2 (107395123): Msx2-interacting protein [K25100]
- nrarpa (107372336): Notch-regulated ankyrin repeat-containing protein [K26480]
